Tricarboxylic acid cycle in Gordonia otitidis NBRC 100426

Class: Carbohydrate metabolism. Proteins placed by automatic annotation (unreviewed entries).

Sub-pathway: succinyl-CoA from 2-oxoglutarate (dehydrogenase route)
Step 1 of 1: dihydrolipoyllysine-residue succinyltransferase (EC 2.3.1.61); oxoglutarate dehydrogenase (succinyl-transferring) (EC 1.2.4.2). Genes: sucA (GOOTI_093_00280, H5TKU3)
  N(6)-[(R)-dihydrolipoyl]-L-lysyl-[protein] + succinyl-CoA = N(6)-[(R)-S(8)-succinyldihydrolipoyl]-L-lysyl-[protein] + CoA [RHEA:15213]
  N(6)-[(R)-lipoyl]-L-lysyl-[protein] + 2-oxoglutarate + H(+) = N(6)-[(R)-S(8)-succinyldihydrolipoyl]-L-lysyl-[protein] + CO2 [RHEA:12188]

Sub-pathway: succinate from succinyl-CoA (ligase route)
Step 1 of 1: succinate--CoA ligase (ADP-forming) (EC 6.2.1.5); succinate--CoA ligase (GDP-forming) (EC 6.2.1.4). Genes: sucC (GOOTI_108_00130, H5TLR3), sucD (GOOTI_108_00140, H5TLR4)
  succinate + ATP + CoA = succinyl-CoA + ADP + phosphate [RHEA:17661]
  GTP + succinate + CoA = succinyl-CoA + GDP + phosphate [RHEA:22120]

Sub-pathway: fumarate from succinate (eukaryal route)
Step 1 of 1: succinate dehydrogenase (EC 1.3.5.1). Genes: sdhA (GOOTI_230_00030, H5TSX0)
  a quinone + succinate = fumarate + a quinol [RHEA:40523]

Sub-pathway: (S)-malate from fumarate
Step 1 of 1: fumarate hydratase (EC 4.2.1.2). Genes: fumC (GOOTI_152_00160, H5TP59)
  (S)-malate = fumarate + H2O [RHEA:12460]

Sub-pathway: oxaloacetate from (S)-malate (quinone route)
Step 1 of 1: malate dehydrogenase (quinone) (EC 1.1.5.4). Genes: mqo (GOOTI_095_00240, H5TKY9)
  (S)-malate + a quinone = a quinol + oxaloacetate [RHEA:46012]

Sub-pathway: isocitrate from oxaloacetate
Step 1 of 2: citrate synthase (unknown stereospecificity) (EC 2.3.3.16); citrate (Si)-synthase (EC 2.3.3.1). Genes: gltA (GOOTI_123_00160, H5TMU4), prpC (GOOTI_230_00420, H5TT09), citA (GOOTI_242_00340, H5TTW2)
  oxaloacetate + acetyl-CoA + H2O = citrate + CoA + H(+) [RHEA:16845]
Step 2 of 2: aconitate hydratase (EC 4.2.1.3); 2-methylisocitrate dehydratase (EC 4.2.1.99). Genes: acn (GOOTI_251_00010, H5TU20)
  citrate = D-threo-isocitrate [RHEA:10336]
  (2S,3R)-3-hydroxybutane-1,2,3-tricarboxylate = 2-methyl-cis-aconitate + H2O [RHEA:17941]

Not placed at a step:
Other members. Genes: GOOTI_123_00030 (H5TMT1), GOOTI_242_00330 (H5TTW1)
